Butanoate metabolism in Sphingosinicella microcystinivorans DSM 19791
Subsystem of AGORA2 Sphingosinicella microcystinivorans DSM 19791, a genome-scale metabolic model of Sphingosinicella microcystinivorans DSM 19791, version 2.01. It holds 9 reactions and 26 genes.

1. acyl-CoA dehydrogenase (hexanoyl-CoA), EC 1.3.8.1
   H+ + trans-Hex-2-enoyl-CoA + NADH <-> Hexanoyl-CoA (n-C6:0CoA) + NAD+  (cytosol)
   Genes: Sphingosinicella_microcystinivorans_DSM_19791__.RAST.CDS.2818

2. acetoin dehydrogenase complex, EC 2.3.1.190
   (R)-Acetoin + CoA + NAD+ <-> Acetaldehyde + Acetyl-CoA + H+ + NADH  (cytosol)
   Genes: unknown genes and Sphingosinicella_microcystinivorans_DSM_19791__.RAST.CDS.1908 and Sphingosinicella_microcystinivorans_DSM_19791__.RAST.CDS.1909

3. (R)-3-Hydroxybutanoate:NAD+ oxidoreductase, EC 1.1.1.30
   (R)-3-hydroxybutyrate + NAD+ <-> Acetoacetate + H+ + NADH  (cytosol)
   Genes: Sphingosinicella_microcystinivorans_DSM_19791__.RAST.CDS.1652

4. glutaryl-CoA dehydrogenase, EC 1.3.8.6
   FAD + glutaryl-CoA(5-) + H+ -> crotonoyl-CoA(4-) + CO2 + FADH2  (cytosol)

5. acyl-CoA dehydrogenase (butanoyl-CoA), EC 1.3.8.1
   crotonoyl-CoA(4-) + H+ + NADH <-> Butanoyl-CoA + NAD+  (cytosol)
   Genes: Sphingosinicella_microcystinivorans_DSM_19791__.RAST.CDS.2818 or (Sphingosinicella_microcystinivorans_DSM_19791__.RAST.CDS.920 or Sphingosinicella_microcystinivorans_DSM_19791__.RAST.CDS.2246 or Sphingosinicella_microcystinivorans_DSM_19791__.RAST.CDS.1841 or Sphingosinicella_microcystinivorans_DSM_19791__.RAST.CDS.663 or Sphingosinicella_microcystinivorans_DSM_19791__.RAST.CDS.3507 or Sphingosinicella_microcystinivorans_DSM_19791__.RAST.CDS.1840 or Sphingosinicella_microcystinivorans_DSM_19791__.RAST.CDS.3491 or Sphingosinicella_microcystinivorans_DSM_19791__.RAST.CDS.2247 or Sphingosinicella_microcystinivorans_DSM_19791__.RAST.CDS.2311 or Sphingosinicella_microcystinivorans_DSM_19791__.RAST.CDS.612 or Sphingosinicella_microcystinivorans_DSM_19791__.RAST.CDS.3503 or Sphingosinicella_microcystinivorans_DSM_19791__.RAST.CDS.2954)

6. acyl-CoA dehydrogenase (butanoyl-CoA)
   Butanoyl-CoA + FAD -> crotonoyl-CoA(4-) + FADH2  (cytosol)
   Genes: Sphingosinicella_microcystinivorans_DSM_19791__.RAST.CDS.1538

7. Hydroxymethylglutaryl-CoA lyase, EC 4.1.3.4
   Hydroxymethylglutaryl-CoA -> Acetoacetate + Acetyl-CoA  (cytosol)
   Genes: Sphingosinicella_microcystinivorans_DSM_19791__.RAST.CDS.3287 or Sphingosinicella_microcystinivorans_DSM_19791__.RAST.CDS.661 or Sphingosinicella_microcystinivorans_DSM_19791__.RAST.CDS.2814

8. acetoacetyl-CoA reductase reversible
   Acetoacetyl-CoA + H+ + NADPH -> (S)-3-hydroxybutanoyl-CoA(4-) + NADP+  (cytosol)
   Genes: Sphingosinicella_microcystinivorans_DSM_19791__.RAST.CDS.1280 or Sphingosinicella_microcystinivorans_DSM_19791__.RAST.CDS.2968 or Sphingosinicella_microcystinivorans_DSM_19791__.RAST.CDS.3394

9. (S)-3-Hydroxybutanoyl-coa[c] 3-epimerase, EC 5.1.2.3
   (S)-3-hydroxybutanoyl-CoA(4-) <-> (R)-3-hydroxybutanoyl-CoA(4-)  (cytosol)
   Genes: Sphingosinicella_microcystinivorans_DSM_19791__.RAST.CDS.1849 or Sphingosinicella_microcystinivorans_DSM_19791__.RAST.CDS.1677 or Sphingosinicella_microcystinivorans_DSM_19791__.RAST.CDS.1576

Genes: Sphingosinicella_microcystinivorans_DSM_19791__.RAST.CDS.1849, Sphingosinicella_microcystinivorans_DSM_19791__.RAST.CDS.1677, Sphingosinicella_microcystinivorans_DSM_19791__.RAST.CDS.1576, Sphingosinicella_microcystinivorans_DSM_19791__.RAST.CDS.2818, Sphingosinicella_microcystinivorans_DSM_19791__.RAST.CDS.920, Sphingosinicella_microcystinivorans_DSM_19791__.RAST.CDS.2246, Sphingosinicella_microcystinivorans_DSM_19791__.RAST.CDS.1841, Sphingosinicella_microcystinivorans_DSM_19791__.RAST.CDS.663, Sphingosinicella_microcystinivorans_DSM_19791__.RAST.CDS.3507, Sphingosinicella_microcystinivorans_DSM_19791__.RAST.CDS.1840, Sphingosinicella_microcystinivorans_DSM_19791__.RAST.CDS.3491, Sphingosinicella_microcystinivorans_DSM_19791__.RAST.CDS.2247, Sphingosinicella_microcystinivorans_DSM_19791__.RAST.CDS.2311, Sphingosinicella_microcystinivorans_DSM_19791__.RAST.CDS.612, Sphingosinicella_microcystinivorans_DSM_19791__.RAST.CDS.3503, Sphingosinicella_microcystinivorans_DSM_19791__.RAST.CDS.2954, Sphingosinicella_microcystinivorans_DSM_19791__.RAST.CDS.1538, Sphingosinicella_microcystinivorans_DSM_19791__.RAST.CDS.1908, Sphingosinicella_microcystinivorans_DSM_19791__.RAST.CDS.1909, Sphingosinicella_microcystinivorans_DSM_19791__.RAST.CDS.1652, Sphingosinicella_microcystinivorans_DSM_19791__.RAST.CDS.3287, Sphingosinicella_microcystinivorans_DSM_19791__.RAST.CDS.661, Sphingosinicella_microcystinivorans_DSM_19791__.RAST.CDS.2814, Sphingosinicella_microcystinivorans_DSM_19791__.RAST.CDS.1280, Sphingosinicella_microcystinivorans_DSM_19791__.RAST.CDS.2968, Sphingosinicella_microcystinivorans_DSM_19791__.RAST.CDS.3394